# Secondary metabolism > phenolics > p-coumaroyl-CoA biosynthesis > cinnamate 4-hydroxylase (C4H)

Organism: Phyllostachys edulis
Source: MapMan bin assignment (PLAZA 5.0)

Genes assigned to this bin (4):
PH02Gene03697, PH02Gene04447, PH02Gene44264, PH02Gene46974

Identifier: 9.2.1.2
Parent bin: Secondary metabolism > phenolics > p-coumaroyl-CoA biosynthesis
